MapMan bin: Cytoskeleton organisation > microtubular network > microtubule Tubulin heterodimer formation > gamma-Tubulin Ring Complex (gamma-TuRC)
Species: Eucalyptus grandis
Database: MapMan bin assignment (PLAZA 5.0)
Identifier: 20.1.2.1
Parent bin: Cytoskeleton organisation > microtubular network > microtubule Tubulin heterodimer formation
Child terms with annotated genes: Cytoskeleton organisation > microtubular network > microtubule Tubulin heterodimer formation > gamma-Tubulin Ring Complex (gamma-TuRC) > gamma tubulin component TUG1 (1); Cytoskeleton organisation > microtubular network > microtubule Tubulin heterodimer formation > gamma-Tubulin Ring Complex (gamma-TuRC) > component GCP2 (1); Cytoskeleton organisation > microtubular network > microtubule Tubulin heterodimer formation > gamma-Tubulin Ring Complex (gamma-TuRC) > component GCP3 (1); Cytoskeleton organisation > microtubular network > microtubule Tubulin heterodimer formation > gamma-Tubulin Ring Complex (gamma-TuRC) > component GCP4 (1); Cytoskeleton organisation > microtubular network > microtubule Tubulin heterodimer formation > gamma-Tubulin Ring Complex (gamma-TuRC) > component GCP5 (1); Cytoskeleton organisation > microtubular network > microtubule Tubulin heterodimer formation > gamma-Tubulin Ring Complex (gamma-TuRC) > component GCP6 (1); Cytoskeleton organisation > microtubular network > microtubule Tubulin heterodimer formation > gamma-Tubulin Ring Complex (gamma-TuRC) > regulatory component GCP-WD/NEDD1 (1)

Cytoskeleton organisation > microtubular network > microtubule Tubulin heterodimer formation > gamma-Tubulin Ring Complex (gamma-TuRC) > gamma tubulin component TUG1 (1):
LOC104443383

Cytoskeleton organisation > microtubular network > microtubule Tubulin heterodimer formation > gamma-Tubulin Ring Complex (gamma-TuRC) > component GCP2 (1):
LOC104426959

Cytoskeleton organisation > microtubular network > microtubule Tubulin heterodimer formation > gamma-Tubulin Ring Complex (gamma-TuRC) > component GCP3 (1):
LOC104425502

Cytoskeleton organisation > microtubular network > microtubule Tubulin heterodimer formation > gamma-Tubulin Ring Complex (gamma-TuRC) > component GCP4 (1):
LOC104426772

Cytoskeleton organisation > microtubular network > microtubule Tubulin heterodimer formation > gamma-Tubulin Ring Complex (gamma-TuRC) > component GCP5 (1):
LOC104449350

Cytoskeleton organisation > microtubular network > microtubule Tubulin heterodimer formation > gamma-Tubulin Ring Complex (gamma-TuRC) > component GCP6 (1):
LOC104433934

Cytoskeleton organisation > microtubular network > microtubule Tubulin heterodimer formation > gamma-Tubulin Ring Complex (gamma-TuRC) > regulatory component GCP-WD/NEDD1 (1):
- LOC104422546 (protein NEDD1)
